Protoheme biosynthesis in Desulfovibrio fairfieldensis

Class: Porphyrin-containing compound metabolism. Proteins placed by automatic annotation (unreviewed entries).

Member: siroheme decarboxylase (EC 4.1.1.111). Genes: AXF13_00530 (A0A109W3H9), AXF13_12305 (A0A109W4R8)
  siroheme + 2 H(+) = 12,18-didecarboxysiroheme + 2 CO2 [RHEA:19093]
